Threonine biosynthesis in Candidatus Hydrogenisulfobacillus filiaventi

Genome GCA_902809825.1 (Clostridia); 2 of 3 orthologous groups present.

- ThrB, Homoserine kinase (COG0083; EC 2.7.1.39): R50_1351 (CAB1128857.1, 700 aa)
- ThrC, Threonine synthase (COG0498; EC 4.2.3.1): R50_1353 (CAB1128859.1, 340 aa)
Not found in this genome: SrkA (COG2334)
